A KEGG organism pathway
Organism: Borrelia lusitaniae (Prokaryotes > Bacteria > Spirochaetota > Borreliella)
Genes are placed on KEGG's reference pathway by orthology. The organism may not use every step.

Reaction sequence 1
Step 1: UMP <=> UDP. ATP + UMP <=> ADP + UDP (R00158, EC 2.7.4.22). Catalysed by uridylate kinase: pyrH (QIA24_03550).
Step 2: UDP <=> UTP. ATP + UDP <=> ADP + UTP (R00156, EC 2.7.4.6). Catalysed by nucleoside-diphosphate kinase: QIA24_03025.
Step 3: UTP => CTP. ATP + UTP + Ammonia <=> ADP + Orthophosphate + CTP (R00571, EC 6.3.4.2). Catalysed by CTP synthase: pyrG (QIA24_03570). Alternatively: ATP + UTP + L-Glutamine + H2O <=> ADP + Orthophosphate + CTP + L-Glutamate (R00573, EC 6.3.4.2). Catalysed by CTP synthase: pyrG.
Step 4: CTP <=> CDP. ATP + CDP <=> ADP + CTP (R00570, EC 2.7.4.6). Catalysed by nucleoside-diphosphate kinase: QIA24_03025.

Further reactions
- dUDP <=> dUTP. ATP + dUDP <=> ADP + dUTP (R02331, EC 2.7.4.6). Catalysed by nucleoside-diphosphate kinase: QIA24_03025.
- dTMP => dTDP. ATP + dTMP <=> ADP + dTDP (R02094, EC 2.7.4.9). Catalysed by dTMP kinase: tmk (QIA24_04715).
- dTDP <=> dTTP. ATP + dTDP <=> ADP + dTTP (R02093, EC 2.7.4.6). Catalysed by nucleoside-diphosphate kinase: QIA24_03025.
- Uridine => UMP. ATP + Uridine <=> ADP + UMP (R00964, EC 2.7.1.48). Catalysed by uridine kinase: udk (QIA24_00780).
- Uridine => UMP. UTP + Uridine <=> UDP + UMP (R00967). Catalysed by uridine kinase: udk.
- Uridine => UMP. GTP + Uridine <=> GDP + UMP (R00968, EC 2.7.1.48). Catalysed by uridine kinase: udk.
- Uridine => UMP. ITP + Uridine <=> IDP + UMP (R00970). Catalysed by uridine kinase: udk.
- Uridine => UMP. dGTP + Uridine <=> dGDP + UMP (R01880). Catalysed by uridine kinase: udk.
- Uridine => UMP. dTTP + Uridine <=> dTDP + UMP (R02097). Catalysed by uridine kinase: udk.
- Uridine => UMP. dCTP + Uridine <=> dCDP + UMP (R02327). Catalysed by uridine kinase: udk.
- Uridine => UMP. dUTP + Uridine <=> dUDP + UMP (R02332). Catalysed by uridine kinase: udk.
- dUMP => dUDP. ATP + dUMP <=> ADP + dUDP (R02098, EC 2.7.4.9). Catalysed by dTMP kinase: tmk.
- Deoxyuridine => dUMP. ATP + Deoxyuridine <=> ADP + dUMP (R02099, EC 2.7.1.21). Catalysed by thymidine kinase: QIA24_04705.
- Thymidine => dTMP. ATP + Thymidine <=> ADP + dTMP (R01567, EC 2.7.1.21). Catalysed by thymidine kinase: QIA24_04705.
- Cytidine => CMP. ATP + Cytidine <=> ADP + CMP (R00513, EC 2.7.1.48). Catalysed by uridine kinase: udk.
- Cytidine => CMP. UTP + Cytidine <=> UDP + CMP (R00516). Catalysed by uridine kinase: udk.
- CMP <=> CDP. ATP + CMP <=> ADP + CDP (R00512, EC 2.7.4.25). Catalysed by CMP/dCMP kinase: cmk (QIA24_01335), cmk (QIA24_04845).
- dCDP <=> dCTP. ATP + dCDP <=> ADP + dCTP (R02326, EC 2.7.4.6). Catalysed by nucleoside-diphosphate kinase: QIA24_03025.
- dCMP <=> dCDP. ATP + dCMP <=> ADP + dCDP (R01665, EC 2.7.4.25). Catalysed by CMP/dCMP kinase: cmk.
- 2'-Deoxy-5-hydroxymethylcytidine-5'-diphosphate => 2'-Deoxy-5-hydroxymethylcytidine-5'-triphosphate. 2'-Deoxy-5-hydroxymethylcytidine-5'-diphosphate + ATP <=> 2'-Deoxy-5-hydroxymethylcytidine-5'-triphosphate + ADP (R00139, EC 2.7.4.6). Catalysed by nucleoside-diphosphate kinase: QIA24_03025.
- Deoxycytidine => Deoxyuridine. Deoxycytidine + H2O <=> Deoxyuridine + Ammonia (R02485, EC 3.5.4.5). Catalysed by cytidine deaminase: cdd (QIA24_03805).
- Cytidine => CMP. GTP + Cytidine <=> GDP + CMP (R00517, EC 2.7.1.48). Catalysed by uridine kinase: udk.
- Cytidine => CMP. dATP + Cytidine <=> dADP + CMP (R01548). Catalysed by uridine kinase: udk.
- Cytidine => Uridine. Cytidine + H2O <=> Uridine + Ammonia (R01878, EC 3.5.4.5). Catalysed by cytidine deaminase: cdd.
- Cytidine => CMP. dGTP + Cytidine <=> dGDP + CMP (R02091). Catalysed by uridine kinase: udk.
- Cytidine => CMP. dCTP + Cytidine <=> dCDP + CMP (R02371). Catalysed by uridine kinase: udk.
- Cytidine => CMP. dUTP + Cytidine <=> dUDP + CMP (R02372). Catalysed by uridine kinase: udk.
- 2',3'-Cyclic UMP => 3'-UMP. 2',3'-Cyclic UMP + H2O <=> 3'-UMP (R03538, EC 3.1.4.16). Catalysed by 2',3'-cyclic-nucleotide 2'-phosphodiesterase: QIA24_03230.
- 2',3'-Cyclic CMP => 3'-CMP. 2',3'-Cyclic CMP + H2O <=> 3'-CMP (R03929, EC 3.1.4.16). Catalysed by 2',3'-cyclic-nucleotide 2'-phosphodiesterase: QIA24_03230.

Name of this pathway: Pyrimidine metabolism - Borrelia lusitaniae
KEGG pathway blus00240
Class: Metabolism > Nucleotide metabolism

Modules complete in this genome
- Pyrimidine ribonucleotide biosynthesis, UMP => UDP/UTP,CDP/CTP (M00052)
